Fatty acid beta-oxidation in Georgenia ruanii

Class: Lipid metabolism. Proteins placed by automatic annotation (unreviewed entries).

Member: 3-hydroxyacyl-CoA dehydrogenase (EC 1.1.1.35). Genes: GB882_08995 (A0A7J9UWR5)
  a (3S)-3-hydroxyacyl-CoA + NAD(+) = a 3-oxoacyl-CoA + NADH + H(+) [RHEA:22432]
